Histidine metabolism in Thermotoga sp. (strain RQ2)
Subsystem of Path2Models BMID000000140437, a genome-scale metabolic model of Thermotoga sp. (strain RQ2). It holds 13 reactions and 21 genes.
The model assigns no subsystems; reactions are grouped by the KEGG pathway of their KEGG reaction, so a group may be only a fragment of its pathway. Arrows are two-way because the pipeline did not curate directions.

- ATP + 5-phosphoribosyl diphosphate <=> diphosphate(3-) + 1-(5-phospho-D-ribosyl)-ATP in the intracellular. 1-(5-phospho-D-ribosyl)-ATP:diphosphate phospho-alpha-D-ribosyl-transferase (EC 2.4.2.17), encoded by TRQ2_1766 or MetaCyc_GH49_1818_MONOMER.
- H(+) + diphosphate(3-) + 1-(5-phosphoribosyl)-5'-AMP <=> 1-(5-phospho-D-ribosyl)-ATP + H2O in the intracellular. Phosphoribosyl-ATP pyrophosphohydrolase (EC 3.6.1.31), encoded by TRQ2_1773 or MetaCyc_GH49_1825_MONOMER.
- 3-(imidazol-4-yl)-2-oxopropyl phosphate(2-) + H2O <=> D-erythro-1-(imidazol-4-yl)glycerol 3-phosphate(2-) in the intracellular. D-erythro-1-(Imidazol-4-yl)glycerol 3-phosphate hydro-lyase (EC 4.2.1.19), encoded by TRQ2_1769 or MetaCyc_GH49_1821_MONOMER.
- H(+) + D-erythro-1-(imidazol-4-yl)glycerol 3-phosphate(2-) + 5-amino-1-(5-phospho-D-ribosyl)imidazole-4-carboxamide(2-) + L-glutamate <=> 5-[(5-phospho-1-deoxy-D-ribulos-1-ylimino)methylamino]-1-(5-phospho-D-ribosyl)imidazole-4-carboxamide + L-glutamine zwitterion in the intracellular. R04558 (EC 2.4.2.-, 4.1.3.-), encoded by TRQ2_1772 or TRQ2_1770 or MetaCyc_GH49_1822_MONOMER or MetaCyc_GH49_1824_MONOMER.
- 1-(5-phospho-D-ribosyl)-5-[(5-phospho-D-ribosylamino)methylideneamino]imidazole-4-carboxamide(4-) <=> 5-[(5-phospho-1-deoxy-D-ribulos-1-ylimino)methylamino]-1-(5-phospho-D-ribosyl)imidazole-4-carboxamide in the intracellular. N-(5'-Phospho-D-ribosylformimino)-5-amino-1- (5''-phospho-D-ribosyl)-4-imidazolecarboxamide ketol-isomerase (EC 5.3.1.16), encoded by TRQ2_1771 or MetaCyc_GH49_1823_MONOMER.
- 1-(5-phospho-D-ribosyl)-5-[(5-phospho-D-ribosylamino)methylideneamino]imidazole-4-carboxamide(4-) <=> 1-(5-phosphoribosyl)-5'-AMP + H2O in the intracellular. 1-(5-phospho-D-ribosyl)-AMP 1,6-hydrolase (EC 3.5.4.19), encoded by TRQ2_1773 or MetaCyc_GH49_1825_MONOMER.
- H(+) + S-adenosyl-L-homocysteine + N(pros)-methyl-L-histidine <=> L-histidine zwitterion + S-adenosyl-L-methionine in the intracellular. S-adenosyl-L-methionine:L-histidine N-methyltransferase (EC 2.1.1.-), encoded by TRQ2_1722.
- H2O + L-histidinal + NAD(+) <=> 2 H(+) + NADH(2-) + L-histidine zwitterion in the intracellular. L-histidinal:NAD+ oxidoreductase (EC 1.1.1.23), encoded by TRQ2_1767 or MetaCyc_GH49_1819_MONOMER.
- H(+) + NADH(2-) + L-histidinal <=> L-histidinol(1+) + NAD(+) in the intracellular. L-Histidinol:NAD+ oxidoreductase (EC 1.1.1.23), encoded by TRQ2_1767 or MetaCyc_GH49_1819_MONOMER.
- L-histidinol(1+) + phosphate <=> L-histidinol phosphate(1-) + H2O in the intracellular. L-Histidinol-phosphate phosphohydrolase (EC 3.1.3.15), encoded by TRQ2_0122 or MetaCyc_GH49_125_MONOMER.
- 3-(imidazol-4-yl)-2-oxopropyl phosphate(2-) + L-glutamate <=> L-histidinol phosphate(1-) + 2-oxoglutarate in the intracellular. 5-Amino-2-oxopentanoate:2-oxoglutarate aminotransferase (EC 2.6.1.9), encoded by TRQ2_1768 or MetaCyc_GH49_1820_MONOMER.
- L-glutamate + 5-formimidoyltetrahydrofolate(2-) <=> N-formimidoyl-L-glutamate(1-) + (6S)-5,6,7,8-tetrahydrofolate in the intracellular. 5-Formiminotetrahydrofolate:L-glutamate N-formiminotransferase (EC 2.1.2.5, 4.3.1.4), encoded by TRQ2_0084 or MetaCyc_GH49_85_MONOMER.
- H2O + N-formimidoyl-L-glutamate(1-) <=> formamide + L-glutamate in the intracellular. N-Formimino-L-glutamate formiminohydrolase (EC 3.5.3.8), encoded by TRQ2_0084.